Organism: Fusarium zealandicum. Proteins placed by automatic annotation (unreviewed entries).

Other members. Genes: FZEAL_10311 (A0A8H4U392), FZEAL_5839 (A0A8H4UIX1), FZEAL_5408 (A0A8H4UJW6), FZEAL_3726 (A0A8H4UP01), FZEAL_1417 (A0A8H4USS7), FZEAL_464 (A0A8H4UUV2), FZEAL_664 (A0A8H4UUX7), FZEAL_7739 (A0A8H4XIK0), FZEAL_6210 (A0A8H4XJ39), FZEAL_1798 (A0A8H4XNE9)

Pathway: cellulose degradation (glycan metabolism) in Fusarium zealandicum.
